Pyridoxal 5'-phosphate biosynthesis in Natrialba magadii ATCC 43099

Class: Cofactor biosynthesis. Proteins placed by automatic annotation (unreviewed entries).

Member: pyridoxal 5'-phosphate synthase (glutamine hydrolyzing) (EC 4.3.3.6). Genes: pdxS (Nmag_1248, D3SSA4)
  aldehydo-D-ribose 5-phosphate + D-glyceraldehyde 3-phosphate + L-glutamine = pyridoxal 5'-phosphate + L-glutamate + phosphate + 3 H2O + H(+) [RHEA:31507]
Member: pyridoxal 5'-phosphate synthase (glutamine hydrolyzing) (EC 4.3.3.6); glutaminase (EC 3.5.1.2). Genes: pdxT (Nmag_1565, D3SU83)
  aldehydo-D-ribose 5-phosphate + D-glyceraldehyde 3-phosphate + L-glutamine = pyridoxal 5'-phosphate + L-glutamate + phosphate + 3 H2O + H(+) [RHEA:31507]
  L-glutamine + H2O = L-glutamate + NH4(+) [RHEA:15889]
